Acetoin degradation in Parafrankia soli

Class: Ketone degradation. Proteins placed by automatic annotation (unreviewed entries).

Other members. Genes: BBK14_14185 (A0A1S1QZ89)
